AGORA2 Edwardsiella tarda FL6 60: Glycolysis/gluconeogenesis
Organism: Edwardsiella tarda FL6 60
33 reactions and 34 genes.

- H2O + Salicin 6-phosphate -> 2-(Hydroxymethyl)phenol + D-Glucose 6-phosphate in the cytosol. 6-phospho-beta-glucosidase (EC 3.2.1.86), encoded by 6666666.59001.peg.1609.
- D-Glucose 6-phosphate <-> beta-D-glucose 6-phosphate in the cytosol. alpha-D-Glucose 6-phosphate ketol-isomerase (EC 5.3.1.9), encoded by 6666666.59001.peg.175.
- beta-D-glucose 6-phosphate <-> D-Fructose 6-phosphate in the cytosol. beta-D-Glucose 6-phosphate ketol-isomerase (EC 5.3.1.9), encoded by 6666666.59001.peg.175.
- ATP + D-Fructose 6-phosphate -> ADP + D-Fructose 1,6-bisphosphate + H+ in the cytosol. Phosphofructokinase (EC 2.7.1.11), encoded by 718251.5.1706_23.peg or 718251.5.3245_22.peg.
- D-Fructose 1,6-bisphosphate <-> Dihydroxyacetone phosphate + Glyceraldehyde 3-phosphate in the cytosol. Fructose-Bisphosphate Aldolase (EC 4.1.2.13), encoded by 718251.5.2789_5.peg.
- Dihydroxyacetone phosphate <-> Glyceraldehyde 3-phosphate in the cytosol. Triose-Phosphate Isomerase (EC 5.3.1.1), encoded by 718251.5.3244_45.peg.
- Glyceraldehyde 3-phosphate + NAD+ + phosphate <-> 3-Phospho-D-glyceroyl phosphate + H+ + NADH in the cytosol. Glyceraldehyde-3-Phosphate Dehydrogenase (EC 1.2.1.12, 1.2.1.59), no gene assigned.
- 3-Phospho-D-glyceroyl phosphate + H2O -> 3-Phospho-D-glycerate + H+ + phosphate in the cytosol. Acylphosphatase (EC 3.6.1.7), encoded by 6666666.59001.peg.1230.
- 3-Phospho-D-glycerate + ATP <-> 3-Phospho-D-glyceroyl phosphate + ADP in the cytosol. Phosphoglycerate Kinase (EC 2.7.2.3), encoded by 718251.5.2790_30.peg.
- D-Glycerate 2-phosphate <-> 3-Phospho-D-glycerate in the cytosol. Phosphoglycerate Mutase (EC 5.4.2.1, 5.4.2.11, 5.4.2.12), encoded by 718251.5.2396_33.peg or 718251.5.3256_34.peg or 718251.5.507_33.peg.
- D-Fructose 1,6-bisphosphate + H2O -> D-Fructose 6-phosphate + phosphate in the cytosol. Fructose-Bisphosphatase (EC 3.1.3.11), encoded by 718251.5.3238_10.peg or 718251.5.345_8.peg.
- D-Glucose 6-phosphate <-> D-Fructose 6-phosphate in the cytosol. Glucose-6-Phosphate Isomerase (EC 5.3.1.9), encoded by 718251.5.177_27.peg.
- D-Glucose 1-phosphate <-> D-Glucose 6-phosphate in the cytosol. Phosphoglucomutase (EC 5.4.2.2, 5.4.2.5, 5.4.2.8), encoded by 6666666.59001.peg.2447.
- H2O + Salicin 6-phosphate -> 2-(Hydroxymethyl)phenol + beta-D-glucose 6-phosphate in the cytosol. Salicin 6 phosphate glucohydrolase (EC 3.2.1.86), encoded by 6666666.59001.peg.1609.
- Arbutin 6-phosphate + H2O -> D-Glucose 6-phosphate + Hydroquinone in the cytosol. Arbutin 6-phosphate glucohydrolase (EC 3.2.1.86), encoded by 6666666.59001.peg.1609.
- Arbutin 6-phosphate + H2O -> beta-D-glucose 6-phosphate + Hydroquinone in the cytosol. Arbutin 6-phosphate glucohydrolase (EC 3.2.1.86), encoded by 6666666.59001.peg.1609.
- Acetate + ATP + CoA -> Acetyl-CoA + AMP + Diphosphate in the cytosol. Acetyl Coenzyme A Synthetase (EC 6.2.1.1), encoded by 6666666.59001.peg.159.
- S-Acetyldihydrolipoamide + CoA <-> Acetyl-CoA + dihydrolipoamide in the cytosol. pyruvate dehydrogenase (dihydrolipoamide) reversible (EC 2.3.1.12), encoded by 6666666.59001.peg.618.
- dihydrolipoamide + NAD+ -> H+ + lipoamide + NADH in the cytosol. pyruvate dehydrogenase (dihydrolipoamide dehydrogenase) (EC 1.8.1.4), encoded by (6666666.59001.peg.3291 or 6666666.59001.peg.619) or 6666666.59001.peg.619.
- Ethanol + NAD+ <-> Acetaldehyde + H+ + NADH in the cytosol. alcohol dehydrogenase (ethanol) (EC 1.1.1.1, 1.1.1.71), encoded by 6666666.59001.peg.1449 or 6666666.59001.peg.725.
- Acetaldehyde + Thiamine diphosphate <-> Hydroxy ethyl Thiamin diphosphate in the cytosol. Thiamin diphosphate carboxylase, encoded by 6666666.59001.peg.1813.
- 6-Phospho-beta-D-glucosyl-(1,4)-D-glucose + H2O -> D-Glucose 6-phosphate + D-glucose in the cytosol. 6-phospho-beta-glucosidase (EC 3.2.1.86), encoded by 6666666.59001.peg.1609.
- D-Glucose 1-phosphate + H2O <-> D-glucose + phosphate in the cytosol. Glucose-1-phosphatase (EC 3.1.3.10), encoded by 6666666.59001.peg.1646.
- beta D-glucose <-> D-glucose in the cytosol. aldose 1-epimerase (glucose), reversible (EC 5.1.3.3), encoded by 6666666.59001.peg.2408.
- ATP + D-glucose -> ADP + D-Glucose 6-phosphate + H+ in the cytosol. Hexokinase (D-Glucose:ATP) (EC 2.7.1.1, 2.7.1.2), encoded by 6666666.59001.peg.1101.
- D-Glycerate 2-phosphate <-> H2O + Phosphoenolpyruvate in the cytosol. Enolase (EC 4.2.1.11), encoded by 718251.5.2175_3.peg or 718251.5.2539_3.peg.
- ADP + H+ + Phosphoenolpyruvate -> ATP + Pyruvate in the cytosol. Pyruvate Kinase (EC 2.7.1.40), encoded by 718251.5.1388_36.peg or 718251.5.1729_36.peg.
- L-lactate + NAD+ <-> H+ + NADH + Pyruvate in the cytosol. L-Lactate Dehydrogenase (EC 1.1.1.27), no gene assigned.
- ATP + H2O + Pyruvate -> AMP + 2 H+ + Phosphoenolpyruvate + phosphate in the cytosol. phosphoenolpyruvate synthase (EC 2.7.9.2), encoded by 6666666.59001.peg.1676.
- ATP + D-Fructose 1-phosphate -> ADP + D-Fructose 1,6-bisphosphate + H+ in the cytosol. fructose-1-phosphate kinase (EC 2.7.1.56), encoded by 6666666.59001.peg.2167.
- ATP + D-Glucose 1-phosphate + H+ -> ADP alpha-D-glucoside(2-) + Diphosphate in the cytosol. glucose-1-phosphate adenylyltransferase (EC 2.7.7.27), encoded by 6666666.59001.peg.3138 or 6666666.59001.peg.3141.
- ATP + beta D-glucose -> ADP + beta-D-glucose 6-phosphate + H+ in the cytosol. ATPD-glucose 6-phosphotransferase (EC 2.7.1.1), encoded by 6666666.59001.peg.1101.
- ATP + D-Tagatose 6-phosphate -> ADP + H+ + D-Tagatose 1,6-biphosphate in the cytosol. Phosphofructokinase (EC 2.7.1.11), encoded by 6666666.59001.peg.3263 or (6666666.59001.peg.2167).